Solute transport > channels > anion channel (QUAC/ALMT)
Punica granatum, MapMan bin assignment (PLAZA 5.0)

Identifier: 24.3.11
Parent bin: Solute transport > channels

Genes assigned to this bin (9):
- PGR004G0029
- PGR031G2909
- PGR042G0286
- PGR042G1631
- PGR083G0058
- PGR119G0404
- PGR119G0626
- PGR119G0874
- PGR142G0943
